Pathway: Amino sugar and nucleotide sugar metabolism - Lentisphaera profundi
KEGG pathway lpro00520
Organism: Lentisphaera profundi (Prokaryotes > Bacteria > Lentisphaerota > Lentisphaera)
Derived from the reference map by orthology, which does not show that the pathway is active here.
Only part of this genome's gene assignments is listed here.
Class: Metabolism > Glycan biosynthesis and metabolism

## UDP-Glc biosynthesis, Glc => UDP-Glc (module M00549, complete in this genome)
1. alpha-D-Glucose => alpha-D-Glucose 6-phosphate. ATP + alpha-D-Glucose <=> ADP + alpha-D-Glucose 6-phosphate (R01786, EC 2.7.1.2). Catalysed by glucokinase: PQO03_16730.
2. alpha-D-Glucose 6-phosphate <=> D-Glucose 1-phosphate. D-Glucose 1-phosphate <=> alpha-D-Glucose 6-phosphate (R00959, EC 5.4.2.2). Catalysed by phosphoglucomutase: pgm (PQO03_19985).
3. D-Glucose 1-phosphate <=> UDP-glucose. Reaction R00289.

## UDP-GlcA/GalA biosynthesis, UDP-Glc => UDP-GlcA => UDP-GalA (module M00999, complete in this genome)
1. UDP-glucose => UDP-glucuronate. UDP-glucose + H2O + 2 NAD+ <=> UDP-glucuronate + 2 NADH + 2 H+ (R00286, EC 1.1.1.22). Catalysed by UDPglucose 6-dehydrogenase: PQO03_15000, PQO03_20600.
2. UDP-glucuronate <=> UDP-D-galacturonate (R01385, EC 5.1.3.6). Catalysed by UDP-glucuronate 4-epimerase: PQO03_14910.

## UDP-MurNAc biosynthesis, Fru-6P => UDP-MurNAc (module M00995, partly present)
1. D-Fructose 6-phosphate => D-Glucosamine 6-phosphate. L-Glutamine + D-Fructose 6-phosphate <=> L-Glutamate + D-Glucosamine 6-phosphate (R00768, EC 2.6.1.16). Catalysed by glutamine---fructose-6-phosphate transaminase (isomerizing): glmS (PQO03_06470).
2. D-Glucosamine 6-phosphate <=> alpha-D-Glucosamine 1-phosphate. alpha-D-Glucosamine 1-phosphate <=> D-Glucosamine 6-phosphate (R02060, EC 5.4.2.10). Catalysed by phosphoglucosamine mutase: glmM (PQO03_00195).
3. alpha-D-Glucosamine 1-phosphate => N-Acetyl-alpha-D-glucosamine 1-phosphate. Reaction R05332.
4. N-Acetyl-alpha-D-glucosamine 1-phosphate => UDP-N-acetyl-alpha-D-glucosamine. Reaction R00416.
5. UDP-N-acetyl-alpha-D-glucosamine => UDP-N-acetyl-3-(1-carboxyvinyl)-D-glucosamine. Phosphoenolpyruvate + UDP-N-acetyl-alpha-D-glucosamine <=> UDP-N-acetyl-3-(1-carboxyvinyl)-D-glucosamine + Orthophosphate (R00660, EC 2.5.1.7). Catalysed by UDP-N-acetylglucosamine 1-carboxyvinyltransferase: murA (PQO03_07200).
6. UDP-N-acetyl-3-(1-carboxyvinyl)-D-glucosamine => UDP-N-acetylmuramate. Reaction R03191 or R03192.

## GDP-Man biosynthesis, Man => GDP-Man (module M01015, partly present)
1. D-Mannose => D-Mannose 6-phosphate. Reaction R01326.
2. D-Mannose 6-phosphate <=> D-Mannose 1-phosphate (R01818, EC 5.4.2.8). Catalysed by phosphomannomutase: PQO03_10235, PQO03_14370, PQO03_17305.
3. D-Mannose 1-phosphate <=> GDP-mannose. GTP + D-Mannose 1-phosphate <=> Diphosphate + GDP-mannose (R00885, EC 2.7.7.13). Catalysed by mannose-1-phosphate guanylyltransferase: PQO03_09690, PQO03_10240.

## Further reactions
UDP-glucuronate => UDP-D-xylose. UDP-glucuronate <=> UDP-D-xylose + CO2 (R01384, EC 4.1.1.35). Catalysed by UDP-glucuronate decarboxylase: PQO03_14995, PQO03_20590.
alpha-D-Galactose => alpha-D-Galactose 1-phosphate. ATP + alpha-D-Galactose <=> ADP + alpha-D-Galactose 1-phosphate (R01092, EC 2.7.1.6). Catalysed by galactokinase: galK (PQO03_10380).
UDP-glucose <=> UDP-alpha-D-galactose (R00291, EC 5.1.3.2). Catalysed by UDP-glucose 4-epimerase: galE (PQO03_08735), galE (PQO03_10385).
D-Glucosamine 6-phosphate => D-Fructose 6-phosphate. D-Glucosamine 6-phosphate + H2O <=> D-Fructose 6-phosphate + Ammonia (R00765, EC 3.5.99.6). Catalysed by glucosamine-6-phosphate deaminase: nagB (PQO03_05750), nagB (PQO03_08680), nagB (PQO03_16140).
UDP-N-acetyl-alpha-D-glucosamine <=> UDP-N-acetyl-D-galactosamine (R00418, EC 5.1.3.7). Catalysed by UDP-N-acetylglucosamine/UDP-N-acetyl-alpha-D-glucosaminouronate 4-epimerase: PQO03_06275.
N-Acetyl-D-glucosamine 6-phosphate => D-Glucosamine 6-phosphate. N-Acetyl-D-glucosamine 6-phosphate + H2O <=> D-Glucosamine 6-phosphate + Acetate (R02059, EC 3.5.1.25). Catalysed by N-acetylglucosamine-6-phosphate deacetylase: nagA (PQO03_14420).
Chitobiose => N-Acetyl-D-glucosamine. Chitobiose + H2O <=> 2 N-Acetyl-D-glucosamine (R00022, EC 3.2.1.52). Catalysed by hexosaminidase: PQO03_08510, PQO03_08520, PQO03_13790, PQO03_16860.
Chitobiose => N-Acetyl-D-glucosamine + N-Acetyl-alpha-D-glucosamine 1-phosphate. Chitobiose + Orthophosphate <=> N-Acetyl-D-glucosamine + N-Acetyl-alpha-D-glucosamine 1-phosphate (R09942, EC 2.4.1.280). Catalysed by N,N'-diacetylchitobiose phosphorylase: PQO03_20625.
alpha-D-Glucose 6-phosphate <=> beta-D-Fructose 6-phosphate (R02740, EC 5.3.1.9). Catalysed by glucose-6-phosphate isomerase: PQO03_04725.
alpha-D-Glucose 6-phosphate <=> D-Fructose 6-phosphate (R13199, EC 5.3.1.9). Catalysed by glucose-6-phosphate isomerase: PQO03_04725.
D-Glucose 1-phosphate <=> ADP-glucose. ATP + D-Glucose 1-phosphate <=> Diphosphate + ADP-glucose (R00948, EC 2.7.7.27). Catalysed by glucose-1-phosphate adenylyltransferase: glgC (PQO03_14740).
D-Glucose 1-phosphate => dTDP-glucose. dTTP + D-Glucose 1-phosphate <=> Diphosphate + dTDP-glucose (R02328, EC 2.7.7.24). Catalysed by glucose-1-phosphate thymidylyltransferase: rfbA (PQO03_09580), rfbA (PQO03_15005).
1,4-beta-D-Xylan => D-Xylose. D-Xylose + 1,4-beta-D-Xylan <=> 1,4-beta-D-Xylan + H2O (R01433, EC 3.2.1.37). Catalysed by xylan 1,4-beta-xylosidase: PQO03_05775; xylan 1,4-beta-xylosidase: PQO03_06105.
D-Fructose => D-Fructose 6-phosphate. ATP + D-Fructose <=> ADP + D-Fructose 6-phosphate (R00760, EC 2.7.1.4). Catalysed by fructokinase: PQO03_16880, PQO03_17900.

## Modules complete in this genome
UDP-Glc biosynthesis, Glc => UDP-Glc (M00549)
UDP-GlcA/GalA biosynthesis, UDP-Glc => UDP-GlcA => UDP-GalA (M00999)
